Organism: Ochrobactrum quorumnocens. Proteins placed by automatic annotation (unreviewed entries).

Member: apolipoprotein N-acyltransferase (EC 2.3.1.269). Genes: lnt (F3W84_16885, A0A5N1JU43)
  N-terminal S-1,2-diacyl-sn-glyceryl-L-cysteinyl-[lipoprotein] + a glycerophospholipid = N-acyl-S-1,2-diacyl-sn-glyceryl-L-cysteinyl-[lipoprotein] + a 2-acyl-sn-glycero-3-phospholipid + H(+) [RHEA:48228]

Pathway: lipoprotein biosynthesis (N-acyl transfer) (protein modification) in Ochrobactrum quorumnocens.
